Glycine, serine and threonine metabolism in Psychromicrobium lacuslunae
Subsystem of KBase model GCF_000950575.1, a genome-scale metabolic model of Psychromicrobium lacuslunae. It holds 24 reactions and 30 genes.
The model file names no subsystems; reactions are grouped by the subsystem or pathway that their identifiers have in BiGG, VMH, KEGG or MetaCyc, so a group may be only a fragment of its pathway.

1. ATP:L-aspartate 4-phosphotransferase, EC 2.7.2.4
   ATP + L-Aspartate <-> ADP + 4-Phospho-L-aspartate  (cytosol)
   Genes: UM93_RS15525

2. L-Aspartate-4-semialdehyde:NADP+ oxidoreductase (phosphorylating), EC 1.2.1.11
   NADPH + H+ + 4-Phospho-L-aspartate -> NADP + Phosphate + L-Aspartate4-semialdehyde  (cytosol)
   Genes: UM93_RS10075

3. L-Homoserine:NAD+ oxidoreductase, EC 1.1.1.3
   NAD + L-Homoserine <-> NADH + H+ + L-Aspartate4-semialdehyde  (cytosol)
   Genes: UM93_RS07225

4. L-Homoserine:NADP+ oxidoreductase, EC 1.1.1.3
   NADP + L-Homoserine <-> NADPH + H+ + L-Aspartate4-semialdehyde  (cytosol)
   Genes: UM93_RS07225

5. ATP:(R)-glycerate 3-phosphotransferase, EC 2.7.1.31
   ATP + Glycerate <-> ADP + H+ + 3-Phosphoglycerate  (cytosol)
   Genes: UM93_RS14045

6. 3-Phospho-D-glycerate:NAD+ 2-oxidoreductase, EC 1.1.1.95
   NAD + 3-Phosphoglycerate <-> NADH + H+ + 3-Phosphonooxypyruvate  (cytosol)
   Genes: UM93_RS06520 and UM93_RS00165 and UM93_RS13385 and UM93_RS11690

7. 3-Phosphoserine:2-oxoglutarate aminotransferase, EC 2.6.1.52
   2-Oxoglutarate + phosphoserine <-> L-Glutamate + 3-Phosphonooxypyruvate  (cytosol)
   Genes: UM93_RS16335

8. Aminoacetone:oxygen oxidoreductase(deaminating)(flavin-containing), EC 1.4.3.21, 1.4.3.4
   H2O + O2 + Aminoacetone -> NH3 + H2O2 + 2-Oxopropanal  (cytosol)
   Genes: UM93_RS06895

9. ATP:L-homoserine O-phosphotransferase, EC 2.7.1.39
   ATP + L-Homoserine <-> ADP + H+ + O-Phospho-L-homoserine  (cytosol)
   Genes: UM93_RS07215

10. O-phospho-L-homoserine phosphate-lyase (adding water;L-threonine-forming), EC 4.2.3.1, 4.2.99.2
   H2O + O-Phospho-L-homoserine -> Phosphate + L-Threonine  (cytosol)
   Genes: UM93_RS07220

11. L-threonine ammonia-lyase (2-oxobutanoate-forming), EC 4.3.1.19
   L-Threonine -> NH3 + 2-Oxobutyrate  (cytosol)
   Genes: UM93_RS00445

12. L-Threonine:NAD+ oxidoreductase, EC 1.1.1.103
   NAD + L-Threonine <-> NADH + H+ + L-2-Amino-acetoacetate  (cytosol)
   Genes: UM93_RS08105

13. Acetyl-CoA:glycine C-acetyltransferase, EC 2.3.1.29
   Acetyl-CoA + Glycine <-> CoA + L-2-Amino-acetoacetate  (cytosol)
   Genes: UM93_RS08100

14. L-threonine acetaldehyde-lyase (glycine-forming), EC 4.1.2.5
   L-Threonine <-> Glycine + Acetaldehyde  (cytosol)
   Genes: UM93_RS12905

15. 5,10-Methylenetetrahydrofolate:glycine hydroxymethyltransferase, EC 2.1.2.1
   H2O + Glycine + 5-10-Methylenetetrahydrofolate <-> L-Serine + Tetrahydrofolate  (cytosol)
   Genes: UM93_RS16850 and UM93_RS09385

16. L-serine ammonia-lyase, EC 4.2.1.13, 4.3.1.17, 4.3.1.19
   L-Serine -> NH3 + Pyruvate  (cytosol)
   Genes: UM93_RS09390

17. L-serine hydro-lyase [adding 1-C-(indol-3-yl)glycerol 3-phosphate; L-tryptophan and glyceraldehyde-3-phosphate-forming], EC 4.2.1.20
   L-Serine + Indoleglycerol phosphate -> H2O + L-Tryptophan + Glyceraldehyde3-phosphate  (cytosol)
   Genes: UM93_RS03580 and UM93_RS03575

18. S-aminomethyldihydrolipoylprotein:(6S)-tetrahydrofolate aminomethyltransferase (ammonia-forming), EC 2.1.2.10
   Tetrahydrofolate + S-Aminomethyldihydrolipoylprotein -> NH3 + 5-10-Methylenetetrahydrofolate + Dihydrolipolprotein  (cytosol)
   Genes: UM93_RS09375 and UM93_RS09380 and UM93_RS02715

19. dihydrolipoylprotein:NAD+ oxidoreductase, EC 1.8.1.4
   NAD + Dihydrolipolprotein <-> NADH + H+ + Lipoylprotein  (cytosol)
   Genes: UM93_RS00830 or (UM93_RS09380 and UM93_RS02715) or (UM93_RS09380 and UM93_RS02715)

20. glycine:oxygen oxidoreductase (deaminating), EC 1.4.3.19, 1.4.3.2, 1.4.3.3
   H2O + O2 + Glycine -> NH3 + H2O2 + Glyoxalate  (cytosol)
   Genes: UM93_RS08490

21. Succinyl-CoA:glycine C-succinyl-transferase(decarboxylating), EC 2.3.1.37
   Glycine + H+ + Succinyl-CoA -> CoA + CO2 + 5-Aminolevulinate  (cytosol)

22. O-phospho-L-serine phosphohydrolase, EC 3.1.3.3
   H2O + phosphoserine -> Phosphate + L-Serine  (cytosol)
   Genes: UM93_RS11150 and UM93_RS04065

23. L-cystathionine cysteine-lyase (deaminating; 2-oxobutanoate-forming), EC 4.4.1.1
   H2O + Cystathionine -> NH3 + L-Cysteine + 2-Oxobutyrate  (cytosol)
   Genes: UM93_RS10430

24. choline dehydrogenase, EC 1.1.1.1
   NAD + Choline <-> NADH + H+ + Betaine aldehyde  (cytosol)
   Genes: UM93_RS06850